A KEGG organism pathway
Organism: Homoserinibacter sp. YIM 151385 (Prokaryotes > Bacteria > Actinomycetota > Homoserinibacter)
Derived from the reference map by orthology, which does not show that the pathway is active here.
Only part of this genome's gene assignments is listed here.

Reactions:
Acetyl-CoA => Malonyl-CoA. ATP + Acetyl-CoA + HCO3- <=> ADP + Orthophosphate + Malonyl-CoA (R00742, EC 6.4.1.2). Catalysed by acetyl-CoA/propionyl-CoA/long-chain acyl-CoA carboxylase, biotin carboxylase, biotin carboxyl carrier protein: OF852_07605, OF852_13355.
Very-long-chain acyl-CoA => Very-long-chain alpha-carboxyacyl-CoA. ATP + Very-long-chain acyl-CoA + HCO3- <=> ADP + Orthophosphate + Very-long-chain alpha-carboxyacyl-CoA (R13256, EC 6.4.1.-). Catalysed by acetyl-CoA/propionyl-CoA/long-chain acyl-CoA carboxylase, biotin carboxylase, biotin carboxyl carrier protein: OF852_07605, OF852_13355; propionyl-CoA/long-chain acyl-CoA carboxylase carboxyl transferase subunit: OF852_07570.
Apo-[acyl-carrier protein] => Acyl-carrier protein. CoA + Apo-[acyl-carrier protein] <=> Adenosine 3',5'-bisphosphate + Acyl-carrier protein (R01625, EC 2.7.8.7). Catalysed by holo-[acyl-carrier protein] synthase: OF852_12445.

The pathway described above: Mycolic acid biosynthesis - Homoserinibacter sp. YIM 151385
KEGG pathway hom00074
Class: Metabolism > Lipid metabolism

Mycolic acids are alpha-alkyl, beta-hydroxy long-chain fatty acids, which are essential components of the cell walls of mycobacteria and related bacteria such as Nocardia and Rhodococcus. The structures of mycolic acids are composed of a meromycolic chain and an alpha-branch. Functional groups and carbon chain lengths vary depending on the genus, species and strain levels of bacteria. Corynebacteria also synthesize mycolic acids, called corynomycolic acids, which are shorter and less modified than mycobacterial mycolic acids. In mycobacteria, the biosynthetic pathway starts with de novo synthesis and elongation of fatty acids by FAS I and FAS II, respectively. FAS II products undergo further elongation, desaturation and modification to produce meromycolic acids, while carboxylation of very-long-chain acyl-CoA further elongated by FAS I yields carboxyacyl-CoA (alpha-branch). Mycolic beta-ketoester formed by condensation of the activated meromycolic chain and the carboxylated acyl chain, upon reduction, leads to the mature mycolate, TMM (trehalose monomycolate). Mycolyltransferase (Ag85) then catalyzes the transfer of a mycolate from TMM to the cell wall arabinogalactan and to other TMMs to form mAGP and TDM (trehalose dimycolate), respectively.
